Epstein-Barr virus infection - Ochotona curzoniae (black-lipped pika)
KEGG pathway ocz05169
Organism: Ochotona curzoniae (black-lipped pika) (Eukaryotes > Animals > Mammals > Lagomorpha)
Genes are placed on KEGG's reference pathway by orthology. The organism may not use every step.
Class: Human Diseases > Infectious disease: viral

Epstein-Barr virus (EBV) is a gamma-herpes virus that widely infects human populations predominantly at an early age but remains mostly asymptomatic. EBV has been linked to a wide spectrum of human malignancies, including nasopharyngeal carcinoma and other hematologic cancers, like Hodgkin's lymphoma, Burkitt's lymphoma (BL), B-cell immunoblastic lymphoma in HIV patients, and posttransplant-associated lymphoproliferative diseases.  EBV has the unique ability to establish life-long latent infection in primary human B lymphocytes. During latent infection, EBV expresses a small subset of genes, including 6 nuclear antigens (EBNA-1, -2, -3A, -3B, -3C, and -LP), 3 latent membrane proteins (LMP-1, -2A, and -2B), 2 small noncoding RNAs (EBER-1 and 2). On the basis of these latent gene expression, three different latency patterns associated with the types of cancers are recognized.

## Interactions and regulation (reference wiring, genes placed by orthology)
* TLR2 activates MYD88.
* MYD88 activates IRAK4/IRAK1.
* IRAK4/IRAK1 activates TAB1/TAB2.
* NFKB1/RELA dissociates from NFKBIB/NFKBIA.
* NFKB1/RELA induces expression of TNF and IL6.
* FAS activates FADD.
* EIF2AK2 activates FADD.
* RIGI activates MAVS.
* MAVS activates the complex of TRAF6 + MAP3K7 + TAB1/TAB2 and TRAF3.
* The complex of TRAF6 + MAP3K7 + TAB1/TAB2 activates CHUK/IKBKB/IKBKG by phosphorylation.
* CHUK/IKBKB/IKBKG phosphorylates NFKBIB/NFKBIA.
* TRAF3 activates TBK1.
* TBK1 activates IRF7 and IRF3 by phosphorylation.
* IRF3 induces expression of 121144969 [IFNA]/121144971 [IFNA] and IFNB1.
* IRF7 induces expression of 121144969 [IFNA]/121144971 [IFNA] and IFNB1.
* BID activates BAX/BAK1.
* BAX/BAK1 indirectly activates 121145814 [CYC]/121147741 [CYC].
* 121145814 [CYC]/121147741 [CYC] activates APAF1.
* APAF1 activates CASP9.
* CASP9 activates CASP3.
* IFNB1/121144969 [IFNA]/121144971 [IFNA] activates 121156797 [IFNAR1]/121156798 [IFNAR1]/121156793 [IFNAR2].
* 121156797 [IFNAR1]/121156798 [IFNAR1]/121156793 [IFNAR2] activates JAK1 and TYK2.
* JAK1 activates the complex of STAT1 + STAT2 + IRF9.
* The complex of STAT1 + STAT2 + IRF9 induces expression of EIF2AK2, OAS3/OAS2/OAS1, IRF7, CXCL10 and ISG15.
* TYK2 activates the complex of STAT1 + STAT2 + IRF9.
* The complex of TAP1/TAP2 + TAPBP binds the complex of PDIA3 + CALR/121155320 [CALR].
* The complex of PDIA3 + CALR/121155320 [CALR] binds 121156300 [MHC1] group (121156300 [MHC1], 121156303 [MHC1], 121156307 [MHC1], 121156312 [MHC1], 121159191 [MHC1], 121160156 [MHC1], 121160157 [MHC1], 121160160 [MHC1], 121160161 [MHC1], 121160163 [MHC1], 121160170 [MHC1], 121160171 [MHC1], 121160176 [MHC1], 121160372 [MHC1], 121161174 [MHC1], 121161175 [MHC1], 121161227 [MHC1], 121161953 [MHC1], 121166790 [MHC1], 121166792 [MHC1], 121166794 [MHC1], 121166808 [MHC1], 121166809 [MHC1], 121166811 [MHC1], 121166812 [MHC1], 121166813 [MHC1], 121166818 [MHC1], 121167053 [MHC1], 121167099 [MHC1], 121167114 [MHC1], 121167129 [MHC1], 121167142 [MHC1], 121167192 [MHC1], 121167194 [MHC1], 121167196 [MHC1], 121167198 [MHC1], 121167199 [MHC1], 121167202 [MHC1], 121167203 [MHC1], 121167337 [MHC1], 121167582 [MHC1]).
* 121156300 [MHC1] group binds B2M.
* The complex of SIN3A + SAP30/SAP30L + NCOR2 + HDAC1/HDAC2 inhibits RBPJ/RBPJL.
* RBPJ/RBPJL induces expression of HES1, FCER2, RUNX3 and MYC.
* USP7 activates TP53.
* TP53 induces expression of CDKN1A, GADD45G/GADD45A/GADD45B, BAX, BAK1, DDB2 and POLK.
* TRAF3/TRAF5 indirectly activates PIK3CD group (PIK3CD, PIK3CA, PIK3CB, PIK3R1, PIK3R2, 121154758 [PIK3R1_2_3]) and MAP3K14.
* MAP3K14 activates CHUK by phosphorylation.
* CHUK activates NFKB2 by phosphorylation.
* NFKB2 induces expression of FCER2, ENTPD8/ENTPD1/ENTPD3, CD40, CD44, ITGAL, ICAM1, VIM, TNFAIP3 and BCL2.
* PIK3CD group activates Phosphatidylinositol-3,4,5-trisphosphate.
* Phosphatidylinositol-3,4,5-trisphosphate activates AKT3/AKT1/AKT2.
* NFKB1/RELA induces expression of FCER2, ENTPD8/ENTPD1/ENTPD3, CD40, CD44, ITGAL, ICAM1, VIM, TNFAIP3 and BCL2.
* MDM2 inhibits TP53 by ubiquitination.
* 121167689 [TRADD] indirectly activates MAP3K14.
* 121167689 [TRADD] activates the complex of TRAF6 + TAB1/TAB2 + MAP3K7 and the complex of TRAF2 + 121159053 [RIPK1].
* The complex of TRAF2 + 121159053 [RIPK1] activates MAP2K6/121167549 [MAP2K3].
* MAP2K6/121167549 [MAP2K3] activates MAPK14 group (MAPK14, MAPK13, MAPK12, MAPK11) by phosphorylation.
* MAPK14 group activates JUN by phosphorylation.
* JUN induces expression of FCER2, ENTPD8/ENTPD1/ENTPD3, CD40, CD44, ITGAL, ICAM1, VIM, TNFAIP3 and BCL2.
* MAP3K7 activates CHUK/IKBKB/IKBKG and MAP2K4/MAP2K7 by phosphorylation.
* MAP2K4/MAP2K7 activates MAPK9/MAPK10/MAPK8 by phosphorylation.
* MAPK9/MAPK10/MAPK8 activates JUN by phosphorylation.
* NEDD4 inhibits LYN and SYK by ubiquitination.
* SYK activates PIK3CD group.
* PIK3CD group activates RAC1.
* LYN activates PIK3CD group.
* JAK3 activates the complex of STAT1 + 121166575 [STAT3]/121170050 [STAT3].
* SKP2 inhibits CDKN1B/121166853 [CDKN1B] by ubiquitination.
* CDKN1B/121166853 [CDKN1B] inhibits the complex of CDK4/CDK6 + CCND1/CCND2/CCND3 and the complex of CDK2 + CCNA2 group (CCNA2, CCNA1, CCNE2, CCNE1, 121166312 [CCNA]).
* The complex of CDK2 + CCNA2 group phosphorylates RB1.
* RB1 dissociates from E2F1/E2F2/E2F3.
* The complex of CDK4/CDK6 + CCND1/CCND2/CCND3 phosphorylates RB1.
* CDKN1A inhibits the complex of CDK4/CDK6 + CCND1/CCND2/CCND3 and the complex of CDK2 + CCNA2 group.
* SKP2 activates RB1 by ubiquitination.
* LYN activates the complex of BTK + BLNK.
* LYN indirectly activates LYN.
* The complex of BTK + BLNK activates PLCG2.
* PLCG2 activates D-myo-Inositol 1,4,5-trisphosphate.
* SYK activates the complex of BTK + BLNK.
* SYK indirectly activates SYK.

## Genes
* PIK3CD (121161475): phosphatidylinositol 4,5-bisphosphate 3-kinase catalytic subunit delta isoform isoform X1 [K00922; EC 2.7.1.153]
* PIK3CA (121171187): phosphatidylinositol 4,5-bisphosphate 3-kinase catalytic subunit alpha isoform isoform X1 [K00922; EC 2.7.1.153]
* PIK3CB (121172364): phosphatidylinositol 4,5-bisphosphate 3-kinase catalytic subunit beta isoform [K00922; EC 2.7.1.153]
* ENTPD8 (121144926): (RefSeq) ectonucleoside triphosphate diphosphohydrolase 8 isoform X1 [K01510; EC 3.6.1.5]
* ENTPD1 (121164293): (RefSeq) ectonucleoside triphosphate diphosphohydrolase 1 [K01510; EC 3.6.1.5]
* ENTPD3 (121165916): (RefSeq) ectonucleoside triphosphate diphosphohydrolase 3 [K01510; EC 3.6.1.5]
* APAF1 (121156530): apoptotic protease-activating factor [K02084]
* CDK4 (121158194): cyclin-dependent kinase 4 [K02089; EC 2.7.11.22]
* CDK6 (121145659): cyclin-dependent kinase 6 [K02091; EC 2.7.11.22]
* BAX (121154854): apoptosis regulator BAX [K02159]
* BCL2 (121159714): apoptosis regulator Bcl-2 isoform X1 [K02161]
* CASP3 (121146714): caspase 3 [K02187; EC 3.4.22.56]
* CDK2 (121158968): cyclin-dependent kinase 2 [K02206; EC 2.7.11.22]
* FADD (121150248): FAS-associated death domain protein [K02373]
* NFKB1 (121146973): nuclear factor NF-kappa-B p105 subunit [K02580]
* NFKBIB (121153868): NF-kappa-B inhibitor beta [K02581]
* 121154758: phosphatidylinositol 3-kinase regulatory subunit gamma isoform X1 [K02649]
* PIK3R1 (121155633): phosphatidylinositol 3-kinase regulatory subunit alpha isoform X1 [K02649]
* PIK3R2 (121163290): phosphatidylinositol 3-kinase regulatory subunit beta [K02649]
* 121159053: receptor-interacting serine/threonine-protein kinase 1-like isoform X1 [K02861; EC 2.7.11.1]
* PSMD2 (121171139): 26S proteasome regulatory subunit N1 [K03028]
* PSMD4 (121168823): 26S proteasome regulatory subunit N10 [K03029]
* PSMD14 (121150622): 26S proteasome regulatory subunit N11 [K03030]
* PSMD1 (121151092): 26S proteasome regulatory subunit N2 [K03032]
* PSMD3 (121169888): 26S proteasome regulatory subunit N3 [K03033]
* PSMD12 (121162503): 26S proteasome regulatory subunit N5 [K03035]
* PSMD11 (121170422): 26S proteasome regulatory subunit N6 [K03036]
* PSMD6 (121165827): 26S proteasome regulatory subunit N7 [K03037]
* PSMD7 (121157950): 26S proteasome regulatory subunit N8 [K03038]
* PSMD13 (121150008): 26S proteasome regulatory subunit N9 [K03039]
* PSMC2 (121150382): 26S proteasome regulatory subunit T1 [K03061]
* 121166979: 26S proteasome regulatory subunit T1 [K03061]
* PSMC1 (121152909): 26S proteasome regulatory subunit T2 [K03062]
* PSMC4 (121153649): 26S proteasome regulatory subunit T3 [K03063]
* PSMC6 (121148635): 26S proteasome regulatory subunit T4 [K03064]
* PSMC3 (121156467): 26S proteasome regulatory subunit T5 [K03065]
* TNF (121161949): tumor necrosis factor superfamily, member 2 [K03156]
* CD40 (121157288): (RefSeq) tumor necrosis factor receptor superfamily member 5 isoform X1 [K03160]
* 121167689: tumor necrosis factor receptor type 1-associated DEATH domain protein-like [K03171]
* TRAF2 (121144517): (RefSeq) TNF receptor-associated factor 2 isoform X1 [K03173; EC 2.3.2.27]
* TRAF3 (121152844): TNF receptor-associated factor 3 [K03174]
* TRAF6 (121156428): (RefSeq) TNF receptor-associated factor 6 [K03175; EC 2.3.2.27]
* POLK (121160272): DNA polymerase kappa [K03511; EC 2.7.7.7]
* SKP2 (121154481): F-box and leucine-rich repeat protein 1 (S-phase kinase-associated protein 2) [K03875]
* MYC (121155864): myc proto-oncogene protein isoform X1 [K04377]
* FAS (121153305): (RefSeq) tumor necrosis factor receptor superfamily member 6 isoform X1 [K04390]
* RAC1 (121162778): (RefSeq) ras-related C3 botulinum toxin substrate 1 isoform X1 [K04392]
* CASP9 (121161516): caspase 9 [K04399; EC 3.4.22.62]
* GADD45G (121144631): growth arrest and DNA-damage-inducible protein [K04402]
* GADD45A (121155214): growth arrest and DNA-damage-inducible protein [K04402]
* GADD45B (121163066): growth arrest and DNA-damage-inducible protein [K04402]
* TAB1 (121160401): TAK1-binding protein 1 [K04403]
* TAB2 (121146036): TAK1-binding protein 2 [K04404]
* MAP3K7 (121158767): mitogen-activated protein kinase kinase kinase 7 [K04427; EC 2.7.11.25]
* MAP2K4 (121170465): mitogen-activated protein kinase kinase 4 [K04430; EC 2.7.12.2]
* MAP2K7 (121163121): mitogen-activated protein kinase kinase 7 [K04431; EC 2.7.12.2]
* 121167549: dual specificity mitogen-activated protein kinase kinase 3-like isoform X1 [K04432; EC 2.7.12.2]
* MAP2K6 (121162521): mitogen-activated protein kinase kinase 6 [K04433; EC 2.7.12.2]
* MAPK9 (121145550): mitogen-activated protein kinase 8/9/10 (c-Jun N-terminal kinase) [K04440; EC 2.7.11.24]
* MAPK10 (121147366): mitogen-activated protein kinase 8/9/10 (c-Jun N-terminal kinase) [K04440; EC 2.7.11.24]
* MAPK8 (121149874): mitogen-activated protein kinase 8/9/10 (c-Jun N-terminal kinase) [K04440; EC 2.7.11.24]
* MAPK14 (121158520): p38 MAP kinase [K04441; EC 2.7.11.24]
* MAPK13 (121158521): p38 MAP kinase [K04441; EC 2.7.11.24]
* MAPK12 (121163917): p38 MAP kinase [K04441; EC 2.7.11.24]
* MAPK11 (121163930): p38 MAP kinase [K04441; EC 2.7.11.24]
* JUN (121155248): transcription factor AP-1 [K04448]
* TP53 (121169772): tumor protein p53 [K04451]
* AKT3 (121148020): RAC-gamma serine/threonine-protein kinase [K04456; EC 2.7.11.1]
* AKT1 (121152823): RAC-alpha serine/threonine-protein kinase isoform X1 [K04456; EC 2.7.11.1]
* AKT2 (121153647): RAC-beta serine/threonine-protein kinase isoform X1 [K04456; EC 2.7.11.1]
* MAP3K14 (121162345): mitogen-activated protein kinase kinase kinase 14 [K04466; EC 2.7.11.25]
* CHUK (121164243): inhibitor of nuclear factor kappa-B kinase subunit alpha [K04467; EC 2.7.11.10]
* NFKB2 (121164203): nuclear factor of kappa light polypeptide gene enhancer in B-cells 2 [K04469]
* CCND1 (121150074): G1/S-specific cyclin-D1 isoform X1 [K04503]
* 121166575: signal transducer and activator of transcription 3 [K04692]
* 121170050: signal transducer and activator of transcription 3 [K04692]
* IRF9 (121148315): interferon regulatory factor 9 isoform X1 [K04693]
* BID (121152476): BH3 interacting domain death agonist [K04726]
* MYD88 (121145767): myeloid differentiation primary response protein MyD88 [K04729]
* IRAK1 (121152508): interleukin-1 receptor-associated kinase 1 [K04730; EC 2.7.11.1]
* IRAK4 (121155507): interleukin-1 receptor-associated kinase 4 [K04733; EC 2.7.11.1]
* NFKBIA (121148989): (RefSeq) NF-kappa-B inhibitor alpha [K04734]
* RELA (121150118): transcription factor p65 [K04735]
* 121156797: interferon receptor 1 [K05130]
* 121156798: interferon receptor 1 [K05130]
* 121156793: interferon receptor 2 [K05131]
* IL6 (121145860): interleukin-6 [K05405]
* TBK1 (121157959): (RefSeq) serine/threonine-protein kinase TBK1 isoform X1 [K05410; EC 2.7.11.10]
* IRF3 (121154889): (RefSeq) interferon regulatory factor 3 [K05411]
* 121144969: interferon alpha [K05414]
* 121144971: interferon alpha [K05414]
* IFNB1 (121144972): interferon beta [K05415]
* TAP1 (121161968): ATP-binding cassette, subfamily B (MDR/TAP), member 2 [K05653; EC 7.4.2.14]
* TAP2 (121161969): ATP-binding cassette, subfamily B (MDR/TAP), member 3 [K05654; EC 7.4.2.14]
* ITGAL (121151539): (RefSeq) integrin alpha-L isoform X1 [K05718]
* LYN (121151267): (RefSeq) tyrosine-protein kinase Lyn isoform X1 [K05854; EC 2.7.10.2]
* SYK (121172419): spleen tyrosine kinase [K05855; EC 2.7.10.2]
* PLCG2 (121157882): (RefSeq) 1-phosphatidylinositol 4,5-bisphosphate phosphodiesterase gamma-2 isoform X1 [K05859; EC 3.1.4.11]
* RBPJ (121146681): recombining binding protein suppressor of hairless [K06053]
* RBPJL (121157201): recombining binding protein suppressor of hairless [K06053]
* HES1 (121171202): hairy and enhancer of split 1 [K06054]
* SNW1 (121152934): SNW domain-containing protein 1 [K06063]
* NCOR2 (121160934): nuclear receptor co-repressor 2 [K06065]
* HDAC1 (121152200): histone deacetylase 1/2 [K06067; EC 3.5.1.98]
* HDAC2 (121156347): histone deacetylase 1/2 [K06067; EC 3.5.1.98]
* CD44 (121156420): (RefSeq) CD44 antigen isoform X1 [K06256]
* CD3E (121154152): (RefSeq) T-cell surface glycoprotein CD3 epsilon chain isoform X1 [K06451]
* CD3G (121154154): (RefSeq) T-cell surface glycoprotein CD3 gamma chain isoform X1 [K06452]
* 121166363: T-cell surface glycoprotein CD3 zeta chain [K06453]
* CD247 (121171589): (RefSeq) T-cell surface glycoprotein CD3 zeta chain [K06453]
* CD19 (121151584): (RefSeq) B-lymphocyte antigen CD19 isoform X1 [K06465]
* FCER2 (121163118): (RefSeq) low affinity immunoglobulin epsilon Fc receptor isoform X1 [K06468]
* ICAM1 (121160459): (RefSeq) intercellular adhesion molecule 1 isoform X1 [K06490]
* RB1 (121163698): retinoblastoma-associated protein [K06618]
* E2F3 (121147827): transcription factor E2F3 [K06620]
* CDKN1B (121147292): cyclin-dependent kinase inhibitor 1B [K06624]
* 121166853: cyclin-dependent kinase inhibitor 1B [K06624]
* CDKN1A (121158527): cyclin-dependent kinase inhibitor 1 [K06625]
* CCNE2 (121151291): G1/S-specific cyclin-E1 [K06626]
* CCNE1 (121153749): G1/S-specific cyclin-E1 [K06626]
* CCNA2 (121147051): cyclin-A [K06627]
* CCNA1 (121163535): cyclin-A [K06627]
* 121166312: cyclin-A [K06627]
* MDM2 (121157644): (RefSeq) E3 ubiquitin-protein ligase Mdm2 isoform X1 [K06643; EC 2.3.2.27]
* 121156300: HLA class I histocompatibility antigen, alpha chain G-like [K06751]
* 121156303: HLA class I histocompatibility antigen, alpha chain G-like [K06751]
* 121156307: class I histocompatibility antigen, Gogo-B*0102 alpha chain-like isoform X1 [K06751]
* 121156312: HLA class I histocompatibility antigen, alpha chain G-like [K06751]
* 121159191: HLA class I histocompatibility antigen, B alpha chain-like [K06751]
* 121160156: patr class I histocompatibility antigen, B-2 alpha chain-like [K06751]
* 121160157: patr class I histocompatibility antigen, B-2 alpha chain-like [K06751]
* 121160160: RLA class I histocompatibility antigen, alpha chain 11/11-like isoform X1 [K06751]
* 121160161: patr class I histocompatibility antigen, B-2 alpha chain-like isoform X1 [K06751]
* 121160163: H-2 class I histocompatibility antigen, Q9 alpha chain-like [K06751]
* 121160170: class I histocompatibility antigen, Gogo-C*0203 alpha chain-like [K06751]
* 121160171: HLA class I histocompatibility antigen, alpha chain G-like isoform X1 [K06751]
* 121160176: HLA class I histocompatibility antigen, alpha chain G-like [K06751]
* 121160372: H-2 class I histocompatibility antigen, Q10 alpha chain-like isoform X1 [K06751]
* 121161174: patr class I histocompatibility antigen, A-2 alpha chain-like [K06751]
* 121161175: HLA class I histocompatibility antigen, A alpha chain-like [K06751]
* 121161227: patr class I histocompatibility antigen, A-2 alpha chain-like [K06751]
* 121161953: H-2 class I histocompatibility antigen, Q10 alpha chain-like isoform X1 [K06751]
* 121166790: HLA class I histocompatibility antigen, A alpha chain-like [K06751]
* 121166792: HLA class I histocompatibility antigen, A alpha chain-like [K06751]
* 121166794: patr class I histocompatibility antigen, alpha chain E-like [K06751]
* 121166808: patr class I histocompatibility antigen, B-2 alpha chain-like isoform X1 [K06751]
* 121166809: patr class I histocompatibility antigen, B-2 alpha chain-like isoform X1 [K06751]
* 121166811: patr class I histocompatibility antigen, B-2 alpha chain-like [K06751]
* 121166812: patr class I histocompatibility antigen, A-108 alpha chain-like [K06751]
* 121166813: class I histocompatibility antigen, Gogo-B*0101 alpha chain-like isoform X1 [K06751]
* 121166818: class I histocompatibility antigen, Gogo-C*0203 alpha chain-like [K06751]
* 121167053: HLA class I histocompatibility antigen, B alpha chain-like [K06751]
* 121167099: HLA class I histocompatibility antigen, B alpha chain-like isoform X1 [K06751]
* 121167114: HLA class I histocompatibility antigen, alpha chain G-like isoform X1 [K06751]
* 121167129: patr class I histocompatibility antigen, B-2 alpha chain-like [K06751]
* 121167142: patr class I histocompatibility antigen, B-2 alpha chain-like [K06751]
* 121167192: patr class I histocompatibility antigen, A-2 alpha chain-like isoform X1 [K06751]
* 121167194: patr class I histocompatibility antigen, A-2 alpha chain-like isoform X1 [K06751]
* 121167196: patr class I histocompatibility antigen, B-2 alpha chain-like isoform X1 [K06751]
* 121167198: patr class I histocompatibility antigen, A-2 alpha chain-like [K06751]
* 121167199: patr class I histocompatibility antigen, A-2 alpha chain-like isoform X1 [K06751]
* 121167202: HLA class I histocompatibility antigen, A alpha chain-like [K06751]
* 121167203: class I histocompatibility antigen, Gogo-C*0203 alpha chain-like isoform X1 [K06751]
* 121167337: class I histocompatibility antigen, Gogo-B*0101 alpha chain-like [K06751]
* 121167582: patr class I histocompatibility antigen, B-2 alpha chain-like isoform X1 [K06751]
* 121158232: HLA class II histocompatibility antigen, DR beta 3 chain-like [K06752]
* 121158238: H-2 class II histocompatibility antigen, E-S beta chain-like isoform X1 [K06752]
* 121158239: HLA class II histocompatibility antigen, DRB1 beta chain-like [K06752]
* 121158240: HLA class II histocompatibility antigen, DRB1 beta chain-like [K06752]
* 121158241: mamu class II histocompatibility antigen, DR alpha chain [K06752]
* 121158324: HLA class II histocompatibility antigen, DP beta 1 chain-like [K06752]
* 121158325: HLA class II histocompatibility antigen, DP alpha 1 chain [K06752]
* 121158473: HLA class II histocompatibility antigen, DP beta 1 chain-like [K06752]
* 121159483: RLA class II histocompatibility antigen, DP alpha-1 chain-like [K06752]
* 121159484: RLA class II histocompatibility antigen, DP alpha-1 chain-like [K06752]
* 121159485: HLA class II histocompatibility antigen, DQ beta 1 chain-like [K06752]
* 121159486: SLA class II histocompatibility antigen, DQ haplotype D alpha chain-like [K06752]
* 121159488: HLA class II histocompatibility antigen, DQ beta 2 chain-like [K06752]
* 121159490: SLA class II histocompatibility antigen, DQ haplotype D alpha chain-like [K06752]
* 121161967: HLA class II histocompatibility antigen, DO beta chain isoform X1 [K06752]
* 121161972: HLA class II histocompatibility antigen, DM beta chain [K06752]
* 121161973: HLA class II histocompatibility antigen, DM alpha chain [K06752]
* 121161975: HLA class II histocompatibility antigen, DO alpha chain isoform X1 [K06752]
* 121167171: HLA class II histocompatibility antigen, DP beta 1 chain-like [K06752]
* 121167172: HLA class II histocompatibility antigen, DP alpha 1 chain-like [K06752]
* 121167797: RLA class II histocompatibility antigen, DP beta chain-like [K06752]
* IKBKB (121165528): inhibitor of nuclear factor kappa-B kinase subunit beta [K07209; EC 2.7.11.10]
* IKBKG (121152523): inhibitor of nuclear factor kappa-B kinase subunit gamma [K07210]
* BTK (121169017): Bruton agammaglobulinemia tyrosine kinase [K07370; EC 2.7.10.2]
* BLNK (121164288): B-cell linker protein [K07371]
* VIM (121148160): (RefSeq) vimentin [K07606]
* B2M (121149393): (RefSeq) beta-2-microglobulin [K08055]
* PDIA3 (121149479): (RefSeq) protein disulfide-isomerase A3 [K08056; EC 5.3.4.1]
* 121155320: calreticulin-like [K08057]
* CALR (121163334): (RefSeq) calreticulin isoform X1 [K08057]
* TAPBP (121158484): TAP binding protein (tapasin) [K08058]
* 121145814: cytochrome c, somatic [K08738]
* 121147741: cytochrome c-like [K08738]
* RUNX3 (121156044): runt-related transcription factor 3 [K09279]
* E2F2 (121156023): transcription factor E2F2 [K09389]
* IRF7 (121150038): interferon regulatory factor 7 [K09447]
* TRAF5 (121160022): TNF receptor-associated factor 5 [K09849]
* DDB2 (121156460): DNA damage-binding protein 2 [K10140]
* CCND2 (121155435): G1/S-specific cyclin-D2 [K10151]
* CCND3 (121158572): G1/S-specific cyclin-D3 isoform X1 [K10152]
* TLR2 (121146964): (RefSeq) toll-like receptor 2 isoform X1 [K10159]
* NEDD4 (121148600): (RefSeq) E3 ubiquitin-protein ligase NEDD4 isoform X1 [K10591; EC 2.3.2.26]
* 121148334: T cell receptor alpha chain V region [K10784]
* SEM1 (121145726): (RefSeq) 26S proteasome complex subunit SEM1 isoform X1 [K10881]
* 121147316: LOW QUALITY PROTEIN: 26S proteasome complex subunit SEM1-like [K10881]
* 121147347: LOW QUALITY PROTEIN: 26S proteasome complex subunit SEM1-like [K10881]
* 121170708: LOW QUALITY PROTEIN: 26S proteasome complex subunit SEM1-like [K10881]
* JAK1 (121155224): tyrosine-protein kinase JAK1 [K11217; EC 2.7.10.2]
* JAK3 (121163267): tyrosine-protein kinase JAK3 [K11218; EC 2.7.10.2]
* TYK2 (121160465): non-receptor tyrosine-protein kinase TYK2 [K11219; EC 2.7.10.2]
* STAT1 (121150735): signal transducer and activator of transcription 1-alpha/beta isoform X1 [K11220]
* STAT2 (121158697): signal transducer and activator of transcription 2 isoform X1 [K11221]
* SIN3A (121149495): paired amphipathic helix protein Sin3a [K11644]
* USP7 (121151682): ubiquitin carboxyl-terminal hydrolase 7 [K11838; EC 3.4.19.12]
* TNFAIP3 (121146014): tumor necrosis factor, alpha-induced protein 3 [K11859; EC 3.4.19.12]
* ISG15 (121161335): ubiquitin cross-reactive protein [K12159]
* RIGI (121145084): ATP-dependent RNA helicase DDX58 [K12646; EC 5.6.2.6]
* MAVS (121157242): mitochondrial antiviral-signaling protein [K12648]
* CXCL10 (121147092): C-X-C motif chemokine 10 [K12671]
* BAK1 (121158492): Bcl-2 homologous antagonist/killer [K14021]
* OAS3 (121160855): 2'-5'-oligoadenylate synthetase [K14216; EC 2.7.7.84]
* OAS2 (121160856): 2'-5'-oligoadenylate synthetase [K14216; EC 2.7.7.84]
* OAS1 (121160857): 2'-5'-oligoadenylate synthetase [K14216; EC 2.7.7.84]
* EIF2AK2 (121164811): (RefSeq) interferon-induced, double-stranded RNA-activated protein kinase [K16195; EC 2.7.11.1]
* BCL2L11 (121165067): Bcl-2-like protein 11 [K16341]
* E2F1 (121157404): transcription factor E2F1 [K17454]
* SAP30 (121146610): histone deacetylase complex subunit SAP30 [K19202]
* SAP30L (121164747): histone deacetylase complex subunit SAP30 [K19202]
* TAPBPL (121155446): tapasin-related protein [K28445]
